MapMan bin: Phytohormone action > signalling peptides > CRP (cysteine-rich-peptide) category > EPF/EPFL-peptide activity
Species: Magnolia biondii
Database: MapMan bin assignment (PLAZA 5.0)
Identifier: 11.10.2.3
Parent bin: Phytohormone action > signalling peptides > CRP (cysteine-rich-peptide) category
Child terms with annotated genes: Phytohormone action > signalling peptides > CRP (cysteine-rich-peptide) category > EPF/EPFL-peptide activity > EPF/EPFL-precursor polypeptide (13); Phytohormone action > signalling peptides > CRP (cysteine-rich-peptide) category > EPF/EPFL-peptide activity > ERF-peptide receptor (ER) (2); Phytohormone action > signalling peptides > CRP (cysteine-rich-peptide) category > EPF/EPFL-peptide activity > EPF-peptide receptor (TMM) (3)

Phytohormone action > signalling peptides > CRP (cysteine-rich-peptide) category > EPF/EPFL-peptide activity > EPF/EPFL-precursor polypeptide (13):
MBI07_g41210_MAGBIO, MBI04_g47848_MAGBIO, MBI15_g35106_MAGBIO, MBI18_g16344_MAGBIO, MBI01_g38638_MAGBIO, MBI05_g36577_MAGBIO, MBI11_g15817_MAGBIO, MBI04_g36911_MAGBIO, MBI02_g02170_MAGBIO, MBI16_g31807_MAGBIO, MBI05_g34725_MAGBIO, MBI04_g29349_MAGBIO, MBI16_g05027_MAGBIO

Phytohormone action > signalling peptides > CRP (cysteine-rich-peptide) category > EPF/EPFL-peptide activity > ERF-peptide receptor (ER) (2):
- MBI04_g46547_MAGBIO
- MBI19_g11824_MAGBIO

Phytohormone action > signalling peptides > CRP (cysteine-rich-peptide) category > EPF/EPFL-peptide activity > EPF-peptide receptor (TMM) (3):
- MBI02_g24301_MAGBIO
- MBI06_g08520_MAGBIO
- MBI07_g00478_MAGBIO
